N(7)-methylguanine-tRNA biosynthesis in Rickettsia peacockii str. Rustic

Class: tRNA modification. Proteins placed by automatic annotation (unreviewed entries).

Member: tRNA (guanine(46)-N(7))-methyltransferase (EC 2.1.1.33). Genes: prmC (RPR_07430, C4K2V1)
  guanosine(46) in tRNA + S-adenosyl-L-methionine = N(7)-methylguanosine(46) in tRNA + S-adenosyl-L-homocysteine [RHEA:42708]
